Chromatin organisation > post-translational histone modification > histone acetylation > NuA4 histone acetyltransferase complex > Piccolo module
Selaginella moellendorffii, MapMan bin assignment (PLAZA 5.0)

Identifier: 12.3.1.1.1
Parent bin: Chromatin organisation > post-translational histone modification > histone acetylation > NuA4 histone acetyltransferase complex
Child terms with annotated genes: Chromatin organisation > post-translational histone modification > histone acetylation > NuA4 histone acetyltransferase complex > Piccolo module > component EPL1 (1); Chromatin organisation > post-translational histone modification > histone acetylation > NuA4 histone acetyltransferase complex > Piccolo module > acetyltransferase component HAM (1); Chromatin organisation > post-translational histone modification > histone acetylation > NuA4 histone acetyltransferase complex > Piccolo module > methylation reader component ING1 (2)

Chromatin organisation > post-translational histone modification > histone acetylation > NuA4 histone acetyltransferase complex > Piccolo module > component EPL1 (1):
- SMO367G1242

Chromatin organisation > post-translational histone modification > histone acetylation > NuA4 histone acetyltransferase complex > Piccolo module > acetyltransferase component HAM (1):
SMO351G0268

Chromatin organisation > post-translational histone modification > histone acetylation > NuA4 histone acetyltransferase complex > Piccolo module > methylation reader component ING1 (2):
SMO358G0727, SMO116G0117
